# Protein homeostasis > ubiquitin-proteasome system > ubiquitin-fold protein conjugation > ubiquitin conjugation (ubiquitylation) > ubiquitin-ligase E3 activities > RING-domain E3 ligase activities > RING-H2-class ligase activities > BTL-subclass ligase

Organism: Carpinus fangiana
Source: MapMan bin assignment (PLAZA 5.0)

Genes assigned to this bin (9):
- Cfa001448
- Cfa009533
- Cfa010157
- Cfa011531
- Cfa013968
- Cfa016995
- Cfa017344
- Cfa017833
- Cfa019949

Identifier: 19.2.2.1.4.3.3.2
Parent bin: Protein homeostasis > ubiquitin-proteasome system > ubiquitin-fold protein conjugation > ubiquitin conjugation (ubiquitylation) > ubiquitin-ligase E3 activities > RING-domain E3 ligase activities > RING-H2-class ligase activities
